baicalein degradation (hydrogen peroxide detoxification)

Organism: Hordeum vulgare subsp. vulgare
Source: BarleyCyc enzyme list, placed on PMN pathways by enzyme name (computationally predicted pathway/genome database)

Identifier: PWY-7214
Pathway class: Phenylpropanoid Derivative Degradation; Reactive Oxygen Species Degradation
Linked pathways: baicalin -> baicalein metabolism
Expected taxonomic range: Viridiplantae
Expected taxonomic range: Viridiplantae
References: PMID 12232215, 2152793, 20870416, 8593473, 10858442, 9575222, 10473572, 2643477

Summary (from the reference record of this pathway):
The degradation of baicalein, a main flavone found in the genus Scutellaria, is part of a novel and rapid detoxification process of hydrogen peroxide generated in oxidative bursts. Oxidative bursts are caused by mechanical damage or pathogen attacks and constitute a first response in plant defense [PMID 12232215]. Reactive oxygen species (ROS) are known to inhibit spore germination of fungal pathogens and are generally recognized for lowering pathogen viability. However, if not maintained at a non-lethal level hydrogen peroxide may cause irreparable oxidative damage to its host. Except for the hypersensitive response, which causes the death of host cells and creates a barrier against pathogens [PMID 2152793], plants need to keep a low level of ROS through the enzymatic action of peroxidases and catalases [PMID 20870416]. The first step in the pathway is the deglucuronidation of baicalin to baicalein catalyzed by the baicalin β-D-glucuronidase (baicalinase) (see baicalein metabolism), [PMID 8593473], [PMID 10858442]. This reaction produces baicalein which is an potent antifungal and antiviral agent. In addition baicalein is, besides luteolin, also the only substrate for anionic cell-wall associated peroxidases which catalyze its oxidation to 6,7-dehydrobaicalein. Three baicalein specific peroxidases have been cloned and characterized to date [PMID 9575222] [PMID 10473572]. Peroxidase 1 is special in a sense that, upon stress, it not only acts as an enzyme but also as an structural protein that covalently cross-links with lignincellulose and in doing so reinforces the stability of the cell wall. In the presence of hydrogen peroxide peroxidase 1 becomes insoluble, hence, acts like defense-related structural proteins (extensins and proline-rich proteins) [PMID 2643477]. This reaction is catalyzed by peroxidase itself and efficiently consummates hydrogen peroxide. The other two baicalein specific peroxidases (peroxidase 2 and 3) remain soluble upon stress, hence act not as structural proteins but also efficiently detoxify hydrogen peroxide. The pathway is activated in a short time after exposure to stress. It was proposed that the constitutive presence of the peroxidases and the substrates, i.e. baicalein allow for such a rapid response as the peroxidases are not up-regulated under stress [PMID 10473572].

Steps:
1. baicalin + H2O => baicalein + D-glucopyranuronate (EC 3.2.1.167; RXN-11760)
   no enzyme is linked to this step in the database
2. baicalein + hydrogen peroxide => 6,7-dehydrobaicalein + 2 H2O (EC 1.11.1.7; RXN-14240)
   enzyme: baicalein peroxidase, encoded by HORVU.MOREX.r3.2HG0120490, HORVU.MOREX.r3.7HG0677150, HORVU.MOREX.r3.2HG0111700

Genes (3): HORVU.MOREX.r3.2HG0120490, HORVU.MOREX.r3.7HG0677150, HORVU.MOREX.r3.2HG0111700
